A KEGG organism pathway
Organism: Streptomyces microflavus (Prokaryotes > Bacteria > Actinomycetota > Streptomyces)
Derived from the reference map by orthology, which does not show that the pathway is active here.

[Reaction sequence 1]
(1) 3-Phospho-D-glycerate => 3-Phosphonooxypyruvate. 3-Phospho-D-glycerate + NAD+ <=> 3-Phosphonooxypyruvate + NADH + H+ (R01513, EC 1.1.1.95). Catalysed by D-3-phosphoglycerate dehydrogenase / 2-oxoglutarate reductase: SFUL_5369.
(2) 3-Phosphonooxypyruvate => O-Phospho-L-serine. O-Phospho-L-serine + 2-Oxoglutarate <=> 3-Phosphonooxypyruvate + L-Glutamate (R04173, EC 2.6.1.52). Catalysed by phosphoserine aminotransferase: SFUL_4230.
(3) O-Phospho-L-serine => L-Serine. O-Phospho-L-serine + H2O <=> L-Serine + Orthophosphate (R00582, EC 3.1.3.3). Catalysed by phosphoserine phosphatase: SFUL_1380.

[Reaction sequence 2]
(1) 5-Amino-6-(1-D-ribitylamino)uracil => 5-Amino-5-(4-hydroxybenzyl)-6-(D-ribitylimino)-5,6-dihydrouracil. 5-Amino-6-(1-D-ribitylamino)uracil + L-Tyrosine + S-Adenosyl-L-methionine <=> 5-Amino-5-(4-hydroxybenzyl)-6-(D-ribitylimino)-5,6-dihydrouracil + Iminoglycine + L-Methionine + 5'-Deoxyadenosine (R12161, EC 2.5.1.147). Catalysed by FO synthase: SFUL_2886.
(2) 5-Amino-5-(4-hydroxybenzyl)-6-(D-ribitylimino)-5,6-dihydrouracil => 7,8-Didemethyl-8-hydroxy-5-deazariboflavin. 5-Amino-5-(4-hydroxybenzyl)-6-(D-ribitylimino)-5,6-dihydrouracil + S-Adenosyl-L-methionine <=> 7,8-Didemethyl-8-hydroxy-5-deazariboflavin + Ammonia + L-Methionine + 5'-Deoxyadenosine (R12162, EC 4.3.1.32). Catalysed by FO synthase: SFUL_2886.
(3) New starting compound: (2S)-2-Phospholactate => (2S)-Lactyl-2-diphospho-5'-guanosine. (2S)-2-Phospholactate + GTP <=> (2S)-Lactyl-2-diphospho-5'-guanosine + Diphosphate (R09397, EC 2.7.7.68). Catalysed by 2-phospho-L-lactate/phosphoenolpyruvate guanylyltransferase: SFUL_5452.
(4) (2S)-Lactyl-2-diphospho-5'-guanosine + 7,8-Didemethyl-8-hydroxy-5-deazariboflavin => Coenzyme F420-0. 7,8-Didemethyl-8-hydroxy-5-deazariboflavin + (2S)-Lactyl-2-diphospho-5'-guanosine <=> Coenzyme F420-0 + GMP (R09398, EC 2.7.8.28). Catalysed by LPPG:FO 2-phospho-L-lactate transferase: SFUL_2632.
(5) Coenzyme F420-0 => Coenzyme F420-1. Coenzyme F420-0 + GTP + L-Glutamate <=> Coenzyme F420-1 + GDP + Orthophosphate (R09399, EC 6.3.2.31). Catalysed by dehydro coenzyme F420 reductase / coenzyme F420-0:L-glutamate ligase / coenzyme F420-1:gamma-L-glutamate ligase: SFUL_2633.
(6) Coenzyme F420-1 => Coenzyme F420. Coenzyme F420-1 + GTP + L-Glutamate <=> Coenzyme F420 + GDP + Orthophosphate (R09400, EC 6.3.2.34). Catalysed by dehydro coenzyme F420 reductase / coenzyme F420-0:L-glutamate ligase / coenzyme F420-1:gamma-L-glutamate ligase: SFUL_2633.

[Reaction sequence 3 (genes listed for only part of it)]
(1) D-Ribulose 5-phosphate + Formaldehyde => D-arabino-Hex-3-ulose 6-phosphate. Reaction R05338. No gene is listed for this step.
(2) D-arabino-Hex-3-ulose 6-phosphate => D-Fructose 6-phosphate. Reaction R05339. No gene is listed for this step.
(3) D-Fructose 6-phosphate => D-Fructose 1,6-bisphosphate. ATP + D-Fructose 6-phosphate <=> ADP + D-Fructose 1,6-bisphosphate (R00756, EC 2.7.1.11). Catalysed by ATP-dependent phosphofructokinase / diphosphate-dependent phosphofructokinase: SFUL_777, SFUL_5229.
(4) D-Fructose 1,6-bisphosphate <=> D-Glyceraldehyde 3-phosphate. D-Fructose 1,6-bisphosphate <=> Glycerone phosphate + D-Glyceraldehyde 3-phosphate (R01068, EC 4.1.2.13). Catalysed by fructose-bisphosphate aldolase, class II: SFUL_3272, SFUL_9.

[Further reactions]
- Glycine => L-Serine. 5,10-Methylenetetrahydrofolate + Glycine + H2O <=> Tetrahydrofolate + L-Serine (R00945, EC 2.1.2.1). Catalysed by glycine hydroxymethyltransferase: SFUL_6151, SFUL_5163, SFUL_5326.
- 2-Phospho-D-glycerate <=> Phosphoenolpyruvate. 2-Phospho-D-glycerate <=> Phosphoenolpyruvate + H2O (R00658, EC 4.2.1.11). Catalysed by enolase 1/2/3: SFUL_2698, SFUL_4894.
- Phosphoenolpyruvate => Oxaloacetate. Orthophosphate + Oxaloacetate <=> H2O + Phosphoenolpyruvate + CO2 (R00345, EC 4.1.1.31). Catalysed by phosphoenolpyruvate carboxylase: SFUL_2752.
- Oxaloacetate => (S)-Malate. (S)-Malate + NAD+ <=> Oxaloacetate + NADH + H+ (R00342, EC 1.1.1.37). Catalysed by malate dehydrogenase: SFUL_4622.
- 5,10-Methylenetetrahydromethanopterin => 5-Methyl-5,6,7,8-tetrahydromethanopterin. 5,10-Methylenetetrahydromethanopterin + Reduced coenzyme F420 <=> 5-Methyl-5,6,7,8-tetrahydromethanopterin + Coenzyme F420 (R04464, EC 1.5.98.2). Catalysed by 5,10-methylenetetrahydromethanopterin reductase: SFUL_290.
- Acetate <=> Acetyl phosphate. ATP + Acetate <=> ADP + Acetyl phosphate (R00315, EC 2.7.2.1). Catalysed by acetate kinase: SFUL_5227.
- Acetyl phosphate <=> Acetyl-CoA. Acetyl-CoA + Orthophosphate <=> CoA + Acetyl phosphate (R00230, EC 2.3.1.8). Catalysed by phosphate acetyltransferase: SFUL_5228.
- Acetate <=> Acetyl-CoA. ATP + Acetate + CoA <=> AMP + Diphosphate + Acetyl-CoA (R00235, EC 6.2.1.1). Catalysed by acetyl-CoA synthetase: SFUL_6139, SFUL_3153.
- D-Glyceraldehyde 3-phosphate => (5-Formylfuran-3-yl)methyl phosphate. (5-Formylfuran-3-yl)methyl phosphate + Orthophosphate + 2 H2O <=> 2 D-Glyceraldehyde 3-phosphate (R10935, EC 4.2.3.153). Catalysed by (5-formylfuran-3-yl)methyl phosphate synthase: SFUL_24.
- (2R)-O-Phospho-3-sulfolactate => (2R)-3-Sulfolactate. (2R)-O-Phospho-3-sulfolactate + H2O <=> (2R)-3-Sulfolactate + Orthophosphate (R05789, EC 3.1.3.71). Catalysed by 2-phosphosulfolactate phosphatase: SFUL_5723.
- (2R)-3-Sulfolactate => 3-Sulfopyruvate. (2R)-3-Sulfolactate + NAD+ <=> 3-Sulfopyruvate + NADH + H+ (R07136, EC 1.1.1.37). Catalysed by malate dehydrogenase: SFUL_4622.
- D-Fructose 1,6-bisphosphate => D-Fructose 6-phosphate. D-Fructose 1,6-bisphosphate + H2O <=> D-Fructose 6-phosphate + Orthophosphate (R00762, EC 3.1.3.11). Catalysed by fructose-1,6-bisphosphatase II: SFUL_4844.
- L-Serine => 5,10-Methylenetetrahydromethanopterin. L-Serine + 5,6,7,8-Tetrahydromethanopterin <=> 5,10-Methylenetetrahydromethanopterin + Glycine + H2O (R09099, EC 2.1.2.1). Catalysed by glycine hydroxymethyltransferase: SFUL_6151, SFUL_5163, SFUL_5326.
- 2-Phospho-D-glycerate <=> 3-Phospho-D-glycerate (R01518, EC 5.4.2.11, 5.4.2.12). Catalysed by 2,3-bisphosphoglycerate-dependent phosphoglycerate mutase: SFUL_4039; 2,3-bisphosphoglycerate-independent phosphoglycerate mutase: SFUL_462.
- Phosphoenolpyruvate => Enolpyruvoyl-2-diphospho-5'-guanosine. Phosphoenolpyruvate + GTP <=> Enolpyruvoyl-2-diphospho-5'-guanosine + Diphosphate (R12646, EC 2.7.7.105). Catalysed by 2-phospho-L-lactate/phosphoenolpyruvate guanylyltransferase: SFUL_5452.
- Enolpyruvoyl-2-diphospho-5'-guanosine + 7,8-Didemethyl-8-hydroxy-5-deazariboflavin => Dehydro coenzyme F420-0. Enolpyruvoyl-2-diphospho-5'-guanosine + 7,8-Didemethyl-8-hydroxy-5-deazariboflavin <=> GMP + Dehydro coenzyme F420-0 (R12648, EC 2.7.8.28). Catalysed by LPPG:FO 2-phospho-L-lactate transferase: SFUL_2632.
- Dehydro coenzyme F420-0 => Coenzyme F420-0. Coenzyme F420-0 + FMN <=> Dehydro coenzyme F420-0 + Reduced FMN (R12720, EC 1.3.8.17). Catalysed by dehydro coenzyme F420 reductase / coenzyme F420-0:L-glutamate ligase / coenzyme F420-1:gamma-L-glutamate ligase: SFUL_2633.
- S-(Hydroxymethyl)glutathione => S-Formylglutathione. S-(Hydroxymethyl)glutathione + NAD+ <=> S-Formylglutathione + NADH + H+ (R06983, EC 1.1.1.284). Catalysed by S-(hydroxymethyl)glutathione dehydrogenase / alcohol dehydrogenase: SFUL_1884, SFUL_1238.

Name of this pathway: Methane metabolism - Streptomyces microflavus
KEGG pathway sfi00680
Class: Metabolism > Energy metabolism

[Modules complete in this genome]
- Serine biosynthesis, glycerate-3P => serine (M00020)
